Regulon: LOC104113118 targets
Species: Nicotiana tomentosiformis
Database: PlantRegMap

Genes with the motif in their promoter (1831):
LOC104088550, LOC104094830, LOC104108877, LOC104101454, LOC104104902, LOC104085158, LOC104105276, LOC104088723, LOC104114747, LOC104100727, LOC104102720, LOC104093821, LOC104115745, LOC104109722, LOC104102031, LOC104102804, LOC104102383, LOC104121449, LOC104105048, LOC104088449, LOC104105484, LOC104109475, LOC104087924, LOC104098460, LOC104090314,
LOC104086678, LOC104118867, LOC104104232, LOC104120989, LOC104111279, LOC104098309, LOC104101141, LOC104121141, LOC104088963, LOC104098788, LOC104103448, LOC104117259, LOC104109674, LOC104091592, LOC104108248, LOC104111299, LOC104098771, LOC104090707, LOC104087622, LOC104108113, LOC104097361, LOC104102888, LOC104102865, LOC104113484, LOC104118006,
LOC104085087, LOC104114450, LOC104118235, LOC104086895, LOC104120380, LOC104109035, LOC104108256, LOC104109735, LOC104096622, LOC104101258, LOC104106428, LOC104110429, LOC104110460, LOC104105029, LOC104104950, LOC104116103, LOC104102277, LOC104084590, LOC104121336, LOC104116089, LOC104094413, LOC104103335, LOC104094841, LOC104089525, LOC104107479,
LOC104084451, LOC104093126, LOC104094410, LOC104116580, LOC104102772, LOC104090419, LOC104115041, LOC104117893, LOC104120030, LOC104097105, LOC104107953, LOC104087715, LOC104118402, LOC104089797, LOC104102096, LOC104088505, LOC104096070, LOC104102379, LOC104115057, LOC104102933, LOC104117438, LOC104085652, LOC104117188, LOC104110631, LOC104097372,
LOC104098583, LOC104095899, LOC104115750, LOC104085755, LOC104118251, LOC104095148, TRNAG-UCC, LOC104110238, LOC104099309, LOC104105527, LOC104112020, LOC104092142, LOC104093876, LOC104099025, LOC104089022, LOC104110338, LOC104085301, LOC104111105, LOC104117726, LOC104108885, LOC104098290, LOC104087473, LOC104115198, LOC104116601, LOC104119331,
LOC104118975, LOC104109364, LOC104114312, LOC104093028, LOC104101375, LOC104099442, LOC104109669, LOC104107557, LOC104104467, LOC104121585, LOC104104090, LOC104099475, LOC104116945, LOC104104957, LOC104089164, LOC104101161, LOC104113476, LOC104107684, LOC104091675, LOC104100021, LOC104105266, LOC104110496, LOC104090074, LOC104090496, LOC104111670,
LOC104118058, LOC104114653, LOC104093756, LOC104098168, LOC104090678, LOC104088365, LOC104092101, LOC104121622, LOC104110294, LOC104095670, LOC104106379, LOC104120425, LOC104117659, LOC104104740, LOC104099750, LOC104094124, LOC104104731, LOC104094006, LOC104109442, LOC104100729, LOC104089476, LOC104087611, LOC104121401, LOC104091933, LOC104113798,
LOC104108747, LOC104118682, LOC104101591, LOC104089081, LOC104092725, LOC104117897, LOC104118638, LOC104089409, LOC104104168, LOC104101667, LOC104096350, LOC104112019, LOC104120971, LOC104093768, LOC104114499, LOC104098829, LOC104119325, LOC104112857, LOC104097892, LOC104094857, LOC104119759, LOC104097430, LOC104086293, LOC104095413, LOC104085461,
LOC104090914, LOC104116934, LOC104112801, LOC104089347, LOC104098928, LOC104088599, LOC104116281, LOC104117301, LOC104121233, LOC104094473, LOC104120547, LOC104109519, LOC104099892, LOC104094117, LOC104107356, rrn16, LOC104112920, LOC104088863, LOC104095766, LOC104086472, LOC104102422, LOC104094691, LOC104086163, LOC104110455, LOC104112948,
LOC104093400, LOC104104823, LOC104111253, LOC104113895, LOC104089094, LOC104104674, LOC104095509, LOC104093631, LOC104095130, LOC104115788, LOC104100198, LOC104095981, LOC104101527, LOC104115741, LOC104119899, LOC104101175, LOC104095421, LOC104103485, LOC104095806, LOC104103696, LOC104109553, LOC104100328, LOC104100886, LOC104119753, LOC104120993,
LOC104111565, LOC104110176, LOC104117186, LOC104105622, LOC104093006, LOC104095910, LOC104105073, LOC104102212, LOC104096579, LOC104104147, LOC104101083, LOC104093149, LOC104113011, LOC104090100, LOC104116201, LOC104114720, LOC104108965, LOC104116971, LOC104102101, LOC104099712, LOC104088005, LOC104121524, LOC104104333, LOC104103440, LOC104121217,
LOC104094850, LOC104119528, LOC104114915, LOC104103785, LOC104104912, LOC104093679, LOC104115114, LOC104101696, LOC104097425, LOC104100609, LOC104119196, LOC104095991, LOC104105340, LOC104097959, LOC104094813, LOC104095259, LOC104108218, LOC104118945, LOC104097712, LOC104095374, LOC104103694, LOC104094340, LOC104085954, LOC104120489, LOC104115546,
LOC104094181, LOC104117263, LOC104089036, LOC104103864, LOC104121351, LOC104119777, LOC104115651, LOC104112334, LOC104090111, LOC104087251, LOC104089629, LOC104097342, LOC104116951, LOC104109050, LOC104116094, LOC104105182, LOC104095320, LOC104090538, LOC104091054, LOC104104202, LOC104115060, LOC104092696, LOC104106020, LOC104113842, LOC104097104,
LOC104090060, LOC104116505, LOC104088638, LOC104092855, LOC104090759, LOC104097170, LOC104114778, LOC104090442, LOC104087233, LOC104098462, LOC104093214, LOC104102519, LOC104099588, LOC104087037, LOC104113172, LOC104098083, LOC104101955, LOC104087766, LOC104095133, LOC104110974, LOC104098989, LOC104089501, LOC104096934, LOC104105850, LOC104098911,
LOC104117444, LOC104109162, LOC104111599, LOC104094978, LOC104102820, LOC104111119, LOC104091308, LOC104120006, LOC104107463, LOC104102060, LOC104110736, LOC104111962, LOC104120271, LOC104084765, LOC104102931, LOC104105471, LOC104094644, LOC104117022, LOC104096744, LOC104106100, LOC104102011, LOC104084616, LOC104101189, LOC104097961, LOC104094332,
LOC104119100, LOC104086348, LOC104114236, LOC104113094, LOC104101519, LOC104112717, LOC104091653, LOC104094014, LOC104116315, LOC104114857, LOC104110803, LOC104113969, LOC104118663, LOC104109703, LOC104106334, LOC104106329, LOC104086816, LOC104117670, LOC104106427, LOC104095482, LOC104115914, LOC104104494, LOC104090555, LOC104118206, LOC104087045,
LOC104096163, LOC104085703, LOC104085442, LOC104121447, LOC104097373, LOC104113731, LOC104097229, LOC104100449, LOC104089813, LOC104114362, LOC104095132, LOC104121610, LOC104120297, LOC104106787, LOC104104944, LOC104095503, LOC104094866, LOC104119951, LOC104118352, LOC104091768, LOC104085404, LOC104105408, LOC104097878, LOC104118290, LOC104121127,
LOC104089931, LOC104090089, LOC104100073, LOC104105881, LOC104089437, LOC104092225, LOC104109141, LOC104084699, LOC104111781, LOC104096932, LOC104103712, LOC104109952, LOC104084784, LOC104085813, LOC104093865, LOC104094466, LOC104107921, LOC104109562, LOC104102098, LOC104120202, LOC104103445, LOC104104196, LOC104121223, LOC104099408, LOC104110518,
LOC104120642, LOC104105820, LOC104117079, LOC104096550, LOC104088152, LOC104097568, LOC104090159, LOC104098216, LOC104105518, LOC104096589, LOC104103865, LOC104099062, LOC104111207, LOC104102811, LOC104094863, LOC104104642, LOC104111371, LOC104111856, LOC104089093, rrn4.5, LOC104089868, LOC104096393, LOC104102616, LOC104114819, LOC104106669,
LOC104106287, LOC104094630, LOC104109027, LOC104121039, LOC104085685, LOC104097619, LOC104108575, LOC104118282, LOC104090843, LOC104100549, LOC104095778, LOC104091148, LOC104116869, LOC104084984, LOC104100530, LOC104115317, LOC104107120, LOC104085618, LOC104087996, LOC104107990, LOC104104082, TRNAS-AGA, LOC104099374, LOC104103296, LOC104095375,
LOC104091463, LOC104104058, LOC104088395, LOC104120264, LOC104085071, LOC104120118, LOC104104971, LOC104103994, LOC104105135, LOC104115613, LOC104120393, LOC104110024, LOC104108720, LOC104085395, LOC104094367, LOC104104017, LOC104103539, LOC104112549, LOC104095168, LOC104113174, LOC104089056, LOC104097118, LOC104107661, LOC104105714, LOC104086308,
LOC104100137, LOC104100202, LOC104100884, LOC104105585, LOC104105309, LOC104099213, TRNAH-GUG, LOC104113595, LOC104101937, LOC104107622, LOC104096071, LOC104110303, LOC104086993, LOC104100361, LOC104110199, LOC104119948, LOC104111078, LOC104107095, LOC104100250, LOC104089899, LOC104108770, LOC104097921, LOC104106604, LOC104107936, LOC104087334,
LOC104097486, LOC104094128, LOC104085080, LOC104108254, LOC104114351, LOC104108531, LOC104088869, LOC104101374, LOC104084925, LOC104109471, LOC104092358, LOC104113739, LOC104120448, LOC104116627, LOC104097649, LOC104085895, LOC104113743, LOC104101424, LOC104116468, LOC104104681, LOC104108124, LOC104107544, LOC104090866, LOC104096130, LOC104107996,
LOC104107027, LOC104095994, LOC104097514, LOC104105344, LOC104097485, LOC104098293, LOC104118688, LOC104113827, LOC104116911, LOC104085173, LOC104091679, LOC104091776, LOC104117985, LOC104117464, LOC104094743, LOC104092195, LOC104096730, LOC104107652, LOC104101678, LOC104091229, LOC104090296, LOC104106230, LOC104097792, LOC104089468, LOC104112038,
LOC104118559, LOC104087895, LOC104092941, LOC104086466, LOC104087330, LOC104090558, LOC104106266, LOC104100757, LOC104108324, LOC104114092, LOC104116490, LOC104115358, LOC104097733, LOC104103425, LOC104120287, LOC104101668, LOC104092965, LOC104101787, LOC104103056, LOC104087824, LOC104109455, LOC104119461, LOC104113538, LOC104090756, LOC104090955,
LOC104087080, LOC104119449, LOC104110091, LOC104088429, LOC104107817, LOC104109914, LOC104097265, LOC104094703, LOC104090292, LOC104095929, LOC104102138, TRNAY-GUA, LOC104091959, LOC104084940, LOC104103087, LOC104094223, LOC104120189, LOC104103891, LOC104117286, LOC104099123, LOC104091201, LOC104120286, LOC104097365, LOC104092346, LOC104096524,
LOC104103212, LOC104104290, LOC104085114, LOC104109330, LOC104104638, LOC104106963, LOC104113508, LOC104092196, LOC104107255, LOC104105565, LOC104117624, LOC104104445, LOC104108550, LOC104087720, LOC104101399, LOC104103690, LOC104086625, LOC104091010, LOC104114117, LOC104121384, LOC104095201, LOC104087618, LOC104116527, LOC104089909, LOC104107329,
LOC104118241, LOC104096878, LOC104112321, LOC104093102, LOC104119854, LOC104088898, LOC104091879, LOC104119828, LOC104095256, LOC104085881, LOC104099392, LOC104088418, LOC104112573, LOC104091380, LOC104091982, LOC104116233, LOC104107137, LOC104116122, LOC104084568, LOC104097113, LOC104092021, LOC104117093, LOC104086339, LOC104103001, LOC104120881,
LOC104110273, LOC104093213, LOC104117000, LOC104106993, LOC104118292, LOC104094054, LOC104087124, LOC104098689, LOC104119302, LOC104106822, LOC104092043, LOC104118660, LOC104104421, LOC104101803, LOC104105278, LOC104095679, LOC104110034, LOC104107756, LOC104120421, LOC104096207, LOC104114199, LOC104108487, LOC104113901, LOC104102339, LOC104096446,
LOC104118974, LOC104097808, LOC104095036, LOC104097815, LOC104087825, LOC104112935, LOC104120643, LOC104112495, LOC104114724, LOC104088786, LOC104086530, LOC104117389, LOC104093834, LOC104103267, LOC104114203, LOC104087461, LOC104085966, LOC104109089, LOC104105816, LOC104099792, LOC104109313, LOC104087870, LOC104113090, LOC104115056, LOC104103246,
LOC104097309, LOC104094752, LOC104099910, LOC104105787, LOC104117713, LOC104116927, LOC104114552, LOC104098510, LOC104120109, LOC104092320, LOC104089348, LOC104112827, LOC104118683, LOC104116334, LOC104108106, LOC104089487, LOC104109986, LOC104101507, LOC104115521, LOC104110868, LOC104095205, LOC104114996, LOC104107827, LOC104086232, LOC104089169,
LOC104093202, LOC104088229, LOC104086146, LOC104093111, LOC104104855, LOC104098855, LOC104089519, LOC104093385, LOC104106291, LOC104097144, LOC104087385, LOC104101960, LOC104096933, LOC104094834, LOC104118806, LOC104105647, LOC104093257, LOC104105840, LOC104096253, LOC104109874, LOC104109532, LOC104091491, LOC104112856, LOC104121156, LOC104102835,
LOC104115223, LOC104118593, LOC104119752, LOC104108406, LOC104094228, LOC104095743, LOC104118539, LOC104097327, LOC104095984, LOC104087025, LOC104105834, LOC104110060, LOC104097562, LOC104098020, LOC104115678, LOC104097557, LOC104103908, LOC104093943, LOC104119458, LOC104114659, LOC104097119, LOC104098588, LOC104112500, LOC104111863, LOC104086841,
LOC104111281, LOC104111198, LOC104100654, LOC104097532, LOC104092114, LOC104106166, LOC104094295, LOC104102877, LOC104113291, LOC104085594, LOC104093734, LOC104120888, LOC104118308, LOC104090881, LOC104116680, LOC104102742, LOC104117854, LOC104104213, LOC104087139, LOC104103153, LOC104085806, LOC104113511, LOC104117549, LOC104090045, LOC104095521,
LOC104120215, LOC104115143, LOC104085766, LOC104108185, LOC104120650, LOC104113153, LOC104089676, LOC104115828, LOC104093859, LOC104103764, LOC104090827, LOC104120327, LOC104118030, LOC104096738, LOC104089464, LOC104098063, LOC104091960, LOC104099727, LOC104115737, LOC104106586, LOC104117112, LOC104091651, LOC104108136, LOC104088860, LOC104104593,
LOC104086838, LOC104085043, LOC104094108, LOC104090748, LOC104104845, LOC104120925, LOC104119213, LOC104109618, LOC104087372, LOC104103900, LOC104084849, LOC104111139, LOC104113723, LOC104102819, LOC104100815, LOC104094555, LOC104095547, LOC104102919, LOC104088733, LOC104094097, LOC104101959, LOC104103397, LOC104110699, LOC104105767, LOC104091253,
LOC104117148, LOC104109702, LOC104107945, LOC104119892, LOC104115686, LOC104117360, LOC104084707, LOC104097620, LOC104107264, LOC104089247, LOC104085050, LOC104092713, LOC104118961, LOC104119046, LOC104103078, LOC104108711, LOC104097685, LOC104091962, LOC104092924, LOC104107457, LOC104089921, ndhD, LOC104099525, LOC104112773, LOC104115950,
LOC104120838, LOC104112792, LOC104120210, LOC104089237, LOC104108668, LOC104108327, LOC104085835, LOC104120542, LOC104094688, LOC104114090, LOC104087464, LOC104090272, LOC104100732, LOC104105476, LOC104088240, LOC104089374, LOC104109316, LOC104112377, LOC104095648, LOC104119194, LOC104115219, LOC104111688, LOC104111587, LOC104098859, LOC104114062,
LOC104102002, TRNAK-CUU, LOC104102078, LOC104104722, LOC104092211, LOC104110206, LOC104101562, LOC104086923, LOC104091369, LOC104106148, LOC104099174, LOC104090964, LOC104088322, LOC104112129, LOC104118471, LOC104100200, LOC104118637, LOC104104767, LOC104116744, LOC104097794, LOC104117556, LOC104092832, LOC104093240, LOC104106940, LOC104089143,
LOC104105875, LOC104113684, TRNAA-UGC, LOC104099250, LOC104111174, LOC104114288, LOC104086627, LOC104096280, LOC104107667, LOC104093461, LOC104107758, LOC104103251, LOC104121078, LOC104119030, LOC104113295, LOC104100007, LOC104086531, LOC104103794, LOC104089989, LOC104104652, NitoCp084, LOC104108409, LOC104105046, LOC104107887, LOC104111168,
LOC104118204, LOC104103637, LOC104109837, LOC104087275, LOC104087108, LOC104116880, LOC104119912, LOC104102487, LOC104097838, LOC104102250, LOC104106723, LOC104092715, LOC104093889, LOC104117877, LOC104090900, LOC104107308, LOC104116472, LOC104113757, LOC104107261, LOC104119604, LOC104111813, LOC104105375, LOC104100993, LOC104095544, LOC104121094,
LOC104099803, LOC104098756, LOC104113313, LOC104093097, LOC104121314, LOC104087283, LOC104118698, LOC104117524, LOC104109560, LOC104102850, LOC104094674, LOC104114303, LOC104111890, LOC104112769, LOC104100941, LOC104086186, LOC104118398, LOC104089746, LOC104107469, LOC104096010, LOC104088545, LOC104087400, LOC104090782, LOC104108060, LOC104087983,
LOC104111200, LOC104087898, LOC104120702, LOC104107317, LOC104117428, LOC104114804, LOC104089565, LOC104099760, LOC104100497, LOC104105368, LOC104098619, LOC104107306, LOC104093544, LOC104099541, LOC104102864, LOC104087349, LOC104105748, LOC104100354, LOC104099094, LOC104094164, LOC104096907, LOC104089090, LOC104093819, LOC104115763, LOC104117420,
LOC104091987, LOC104101978, LOC104086212, TRNAQ-UUG, LOC104110407, LOC104100471, LOC104107854, LOC104106418, LOC104096781, LOC104097142, LOC104085866, LOC104116938, LOC104120467, LOC104107785, LOC104104309, LOC104096525, LOC104116864, LOC104108066, LOC104105238, LOC104113543, LOC104106786, LOC104111922, LOC104098432, LOC104116693, LOC104110304,
LOC104102204, LOC104091927, LOC104086937, LOC104111093, LOC104089759, LOC104120481, LOC104104028, LOC104114305, LOC104091721, LOC104086028, LOC104110760, LOC104097963, LOC104117913, LOC104117578, LOC104114145, LOC104085959, LOC104119146, LOC104088710, LOC104110729, LOC104107686, LOC104104018, LOC104109435, LOC104098219, LOC104089381, LOC104102758,
LOC104112593, LOC104106973, LOC104089030, LOC104104332, LOC104110316, LOC104118853, LOC104115602, LOC104111789, psaC, LOC104116049, LOC104084958, LOC104091356, LOC104089123, LOC104105505, LOC104108974, LOC104119687, LOC104092566, LOC104117140, LOC104107528, LOC104117820, LOC104100042, LOC104102845, LOC104101112, LOC104092203, LOC104087681,
LOC104088188, LOC104085953, LOC104095683, LOC104100895, LOC104119006, LOC104091245, LOC104101047, LOC104103720, LOC104118247, LOC104121514, LOC104110268, LOC104097665, LOC104087778, LOC104102507, LOC104116142, LOC104107704, LOC104111400, LOC104099444, LOC104117768, LOC104108951, LOC104094047, LOC104096897, LOC104092734, LOC104101381, LOC104094368,
LOC104109276, LOC104110957, LOC104101153, LOC104117467, LOC104087923, LOC104089610, LOC104119505, LOC104111908, LOC104106201, LOC104101909, LOC104102412, LOC104100280, LOC104113839, LOC104085749, LOC104119627, LOC104109283, LOC104117032, LOC104102187, LOC104107028, LOC104115638, LOC104109388, LOC104106706, LOC104111512, LOC104117279, LOC104100526,
LOC104107716, LOC104087090, LOC104090893, LOC104084819, LOC104107681, LOC104091440, LOC104108914, LOC104106314, LOC104086268, LOC104105439, LOC104105480, LOC104089940, LOC104096392, LOC104108868, LOC104108688, LOC104085742, LOC104094075, LOC104095748, LOC104093022, LOC104100005, LOC104109079, LOC104102447, LOC104105917, LOC104108217, LOC104099438,
LOC104114524, LOC104116872, LOC104098663, LOC104097861, LOC104091486, LOC104112876, LOC104103119, LOC104102787, LOC104085574, LOC104095561, LOC104111481, LOC104094309, LOC104094923, LOC104102569, LOC104119234, LOC104103776, LOC104103140, LOC104090633, LOC104101514, LOC104092494, LOC104093167, LOC104086615, LOC104120285, LOC104101205, LOC104111303,
LOC104118417, LOC104099079, LOC104115796, LOC104109058, LOC104116919, LOC104097260, LOC104114007, LOC104087479, LOC104114925, LOC104089141, LOC104100625, LOC104121370, LOC104118798, LOC104090308, LOC104097741, LOC104099377, LOC104107173, LOC104106571, LOC104088182, LOC104095433, LOC104110647, LOC104086047, LOC104098435, LOC104107925, LOC104086349,
LOC104086465, LOC104085581, LOC104098644, LOC104089117, LOC104086700, LOC104102824, LOC104117620, LOC104121500, LOC104120848, LOC104091425, LOC104117164, LOC104102957, LOC104121559, LOC104119721, LOC104099839, LOC104120565, LOC104092137, LOC104092417, LOC104115876, LOC104100336, LOC104116994, LOC104105818, LOC104101643, LOC104104976, LOC104104647,
LOC104111624, LOC104089658, LOC104092356, LOC104086387, LOC104093435, LOC104091146, LOC104119353, LOC104117776, LOC104096675, LOC104116749, LOC104107772, LOC104111607, LOC104089789, LOC104106900, LOC104103027, LOC104096545, LOC104095848, LOC104101819, LOC104084791, LOC104098444, LOC104104917, LOC104100772, LOC104089270, LOC104118115, LOC104099059,
LOC104115911, LOC104111372, TRNAV-AAC, LOC104113552, LOC104093949, LOC104121581, LOC104095359, LOC104093568, LOC104086843, LOC104102340, LOC104085648, LOC104104278, LOC104113936, LOC104109305, LOC104096552, LOC104115988, LOC104109984, LOC104108815, LOC104108479, LOC104088715, LOC104103189, LOC104104204, LOC104092526, LOC104097010, LOC104120390,
LOC104120948, LOC104099622, LOC104116579, LOC104088303, psbC, LOC104119327, LOC104097697, LOC104114743, LOC104098730, LOC104108892, LOC104085311, LOC104103426, LOC104113790, LOC104109775, LOC104098961, LOC104096577, LOC104098913, LOC104101145, LOC104098632, LOC104117583, LOC104119977, LOC104090983, LOC104093309, LOC104097053, LOC104091826,
LOC104106605, LOC104107142, LOC104104424, LOC104115810, LOC104090931, LOC104112817, TRNAG-CCC, LOC104111798, LOC104093751, LOC104099716, LOC104094273, LOC104086277, LOC104094241, LOC104112706, LOC104121104, LOC104084776, LOC104103281, LOC104088633, LOC104102371, LOC104106969, LOC104119069, LOC104121244, LOC104110312, LOC104105240, LOC104110310,
LOC104099202, LOC104091393, LOC104091249, LOC104119416, LOC104092462, LOC104106497, LOC104086392, LOC104110940, LOC104107656, LOC104103905, LOC104092699, LOC104114620, LOC104116042, LOC104111887, LOC104094730, LOC104116519, LOC104117092, LOC104107877, LOC104088900, LOC104102863, LOC104114535, LOC104117483, LOC104089185, LOC104086824, LOC104096729,
LOC104121239, LOC104106288, LOC104107323, LOC104115255, LOC104119372, LOC104104356, LOC104090525, LOC104092953, LOC104095940, LOC104101185, LOC104086287, LOC104102137, LOC104121422, LOC104091676, LOC104120419, LOC104087155, LOC104104621, LOC104106574, LOC104107268, LOC104120186, LOC104089426, LOC104105515, LOC104103095, LOC104114802, LOC104089563,
LOC104088410, LOC104117949, LOC104099894, LOC104112259, LOC104100365, LOC104096219, LOC104094308, LOC104109737, LOC104091877, LOC104085518, LOC104101510, LOC104114645, LOC104110392, LOC104115555, LOC104085994, LOC104119043, LOC104101255, LOC104087406, LOC104113306, LOC104107922, LOC104118105, LOC104118404, LOC104113997, LOC104100472, LOC104107547,
LOC104093997, LOC104084820, LOC104100801, LOC104088539, LOC104103671, LOC104096460, LOC104106913, LOC104114898, LOC104121161, LOC104089296, LOC104087398, LOC104087467, LOC104106312, LOC104116648, LOC104087065, LOC104098086, LOC104090527, LOC104088007, LOC104086589, LOC104106056, LOC104091855, LOC104085129, LOC104108149, LOC104111084, LOC104086540,
LOC104114572, LOC104105859, LOC104102886, LOC104111132, LOC104109624, LOC104100457, LOC104097034, LOC104099183, LOC104095518, LOC104110411, LOC104109194, LOC104110379, LOC104085045, LOC104107237, LOC104087258, LOC104103322, LOC104097190, LOC104100867, LOC104090348, LOC104093727, LOC104110319, LOC104111278, LOC104120288, LOC104105623, LOC104092394,
LOC104121103, LOC104118753, LOC104104211, LOC104106849, LOC104121091, LOC104097638, LOC104104014, LOC104095471, LOC104099976, LOC104108882, LOC104095140, LOC104092154, LOC104112447, LOC104110489, LOC104089225, LOC104096516, LOC104110364, LOC104105362, LOC104091573, LOC104116794, LOC104084542, LOC104090630, LOC104103176, LOC104117119, LOC104103063,
LOC104115407, LOC104118401, LOC104116086, LOC104118258, LOC104115549, LOC104120631, LOC104099402, LOC104087343, LOC104110919, LOC104097812, LOC104121475, LOC104088788, LOC104102085, LOC104090904, LOC104104819, LOC104118256, LOC104101464, LOC104109910, LOC104094547, LOC104108145, LOC104085691, LOC104099906, LOC104102956, LOC104106850, LOC104103430,
LOC104111925, LOC104120214, LOC104088789, LOC104085481, LOC104087336, LOC104103499, LOC104107824, LOC104106985, LOC104100348, LOC104109650, LOC104092292, LOC104085320, LOC104110575, LOC104089504, LOC104093207, LOC104084788, LOC104121296, LOC104089939, LOC104118746, LOC104099943, LOC104118923, LOC104103064, LOC104106560, LOC104120469, LOC104097381,
LOC104097068, LOC104087294, LOC104119783, LOC104114468, LOC104115225, LOC104105830, LOC104091811, LOC104111991, LOC104106647, LOC104095473, LOC104103844, LOC104108523, LOC104116636, LOC104091506, LOC104119518, LOC104103826, LOC104107928, LOC104114406, LOC104109030, LOC104112137, LOC104101697, LOC104107679, LOC104107238, TRNAE-CUC, LOC104101552,
LOC104113887, LOC104096117, LOC104089291, LOC104114816, LOC104110755, LOC104086182, LOC104120369, LOC104094417, LOC104113303, LOC104092072, LOC104117627, LOC104091164, LOC104091189, LOC104105829, LOC104095880, LOC104120633, LOC104094788, LOC104108618, LOC104096849, LOC104109515, LOC104115113, LOC104096122, LOC104103222, LOC104108351, LOC104109561,
LOC104103233, LOC104102477, LOC104119284, NitoCp105, LOC104107536, LOC104120997, LOC104103418, LOC104096908, LOC104114774, LOC104113580, LOC104119142, LOC104090047, LOC104099818, LOC104086748, LOC104111430, LOC104106592, LOC104121603, LOC104102626, LOC104097449, LOC104110464, LOC104114961, LOC104091231, LOC104086744, LOC104086915, LOC104086983,
LOC104085963, LOC104084643, LOC104086373, LOC104087043, LOC104090880, LOC104116134, LOC104089654, LOC104112539, LOC104085990, LOC104097870, LOC104119514, LOC104098983, LOC104101473, LOC104108835, LOC104120644, LOC104093033, LOC104095444, LOC104117950, LOC104103273, LOC104108899, LOC104109122, LOC104086679, LOC104121522, LOC104087340, LOC104116993,
LOC104089708, LOC104111457, LOC104091875, LOC104120815, LOC104109128, LOC104086930, LOC104112176, LOC104087671, LOC104113851, LOC104100730, LOC104120300, LOC104112155, LOC104100418, LOC104115839, LOC104099108, LOC104088758, LOC104086274, LOC104121030, LOC104109802, LOC104108802, LOC104111094, LOC104109469, LOC104107326, LOC104107602, LOC104116316,
LOC104093418, LOC104099035, LOC104119255, LOC104105726, LOC104115970, LOC104115514, LOC104120101, LOC104107192, LOC104119061, LOC104088198, LOC104107636, LOC104103215, LOC104102121, LOC104105263, LOC104120621, LOC104119364, LOC104102868, LOC104110448, LOC104108199, LOC104092395, LOC104107701, LOC104112099, LOC104097564, LOC104106491, LOC104092865,
LOC104097647, LOC104086699, LOC104107918, LOC104088688, LOC104096426, LOC104117399, LOC104098687, LOC104089429, LOC104119184, LOC104109392, LOC104120685, LOC104092116, LOC104093557, LOC104092190, LOC104106386, LOC104110610, LOC104113000, LOC104116145, LOC104087284, LOC104109882, LOC104100986, LOC104113154, LOC104084863, LOC104112374, LOC104092128,
LOC104118865, LOC104093188, LOC104087689, LOC104106651, LOC104090978, LOC104111254, LOC104090083, LOC104087163, LOC104087529, LOC104119442, LOC104096790, LOC104115280, LOC104108958, LOC104112017, LOC104121061, LOC104114214, LOC104113156, LOC104118028, LOC104088133, LOC104106094, LOC104092590, LOC104120862, LOC104095213, LOC104111283, LOC104110543,
LOC104090320, LOC104114251, LOC104119141, LOC104099345, LOC104090140, LOC104118918, LOC104114318, TRNAI-AAU, LOC104110538, LOC104121290, LOC104100196, LOC104096713, LOC104118405, LOC104087241, LOC104106325, LOC104097212, LOC104111528, LOC104106406, LOC104104651, LOC104118990, LOC104107984, LOC104105635, LOC104098084, LOC104104159, LOC104116715,
LOC104119500, LOC104094234, LOC104098874, LOC104115650, LOC104104330, LOC104102706
